A KEGG organism pathway
Organism: Maribacter cobaltidurans (Prokaryotes > Bacteria > Bacteroidota > Maribacter)
Derived from the reference map by orthology, which does not show that the pathway is active here.

Genes
* CJ263_03465: phosphopyruvate hydratase [K01689; EC 4.2.1.11]
* CJ263_13715: polyribonucleotide nucleotidyltransferase [K00962; EC 2.7.7.8]
* CJ263_17250: DEAD/DEAH box helicase [K11927; EC 5.6.2.7]
* rnr (CJ263_08360): ribonuclease R [K12573; EC 3.1.13.1]
* CJ263_17805: ATP-dependent RNA helicase [K05592; EC 5.6.2.7]
* recQ (CJ263_01590): DNA helicase RecQ [K03654; EC 5.6.2.4]
* CJ263_19990: recombinase RecQ [K03654; EC 5.6.2.4]
* CJ263_02780: transcription termination factor Rho [K03628]
* rny (CJ263_01095): ribonuclease Y [K18682; EC 3.1.-.-]
* pfkA (CJ263_00695): 6-phosphofructokinase [K00850; EC 2.7.1.11]
* CJ263_16205: heat-shock protein Hsp70 [K04043]
* CJ263_00455: molecular chaperone DnaK [K04043]
* groL (CJ263_10850): chaperonin GroEL [K04077; EC 5.6.1.7]
* ppk1 (CJ263_15050): polyphosphate kinase 1 [K00937; EC 2.7.4.1]
* CJ263_01945: tRNA nucleotidyltransferase [K00970; EC 2.7.7.19]

The pathway described above: RNA degradation - Maribacter cobaltidurans
KEGG pathway marb03018
Class: Genetic Information Processing > Folding, sorting and degradation
